# Granulomatous Vasculitis

Organism: Mus musculus
Source: Rat Genome Database disease ontology annotations
Evidence codes: ISO sequence orthology

Inflammation of any one of the blood vessels or lymphatic vessels in the body, featuring a granulomatous component.

Genes annotated directly (1):
- Ccl2 (C-C motif chemokine ligand 2): ISO PMID:8231108

Identifier: DOID:9006559
Parent terms: is a vasculitis
